Pathway: Taurine and hypotaurine metabolism - Aurantiacibacter gangjinensis
KEGG pathway egn00430
Organism: Aurantiacibacter gangjinensis (Prokaryotes > Bacteria > Alphaproteobacteria > Aurantiacibacter)
The steps and any description are KEGG's general ones. This genome's genes are matched to them by orthology.
Class: Metabolism > Metabolism of other amino acids

Reactions:
  L-Glutamate => 2-Oxoglutarate. L-Glutamate + NAD+ + H2O <=> 2-Oxoglutarate + Ammonia + NADH + H+ (R00243, EC 1.4.1.2). Catalysed by glutamate dehydrogenase: BMF35_a0540.
  Taurine => 5-L-Glutamyl-taurine. (5-L-Glutamyl)-peptide + Taurine <=> Peptide + 5-L-Glutamyl-taurine (R01687, EC 2.3.2.2). Catalysed by gamma-glutamyltranspeptidase / glutathione hydrolase: BMF35_a0646.
  L-Alanine <=> Pyruvate. L-Alanine + NAD+ + H2O <=> Pyruvate + Ammonia + NADH + H+ (R00396, EC 1.4.1.1). Catalysed by alanine dehydrogenase: BMF35_a0442.
